Pathway: D-Amino acid metabolism - Bombus bifarius (two-form bumblebee)
KEGG pathway bbif00470
Organism: Bombus bifarius (two-form bumblebee) (Eukaryotes > Animals > Insects > Hymenoptera)
Projected from a reference pathway through KEGG orthologs, so not all of it need apply to this organism.
Class: Metabolism > Metabolism of other amino acids

[Reactions]
* D-Aspartate => Oxaloacetate. D-Aspartate + H2O + Oxygen <=> Oxaloacetate + Ammonia + Hydrogen peroxide (R00359, EC 1.4.3.1). Catalysed by D-aspartate oxidase: Daao1 (117211159).
* D-Glutamine => D-Glutamate. D-Glutamine + H2O <=> D-Glutamate + Ammonia (R01579, EC 3.5.1.2). Catalysed by glutaminase: GLS (117207215).
